Protein biosynthesis > ribosome biogenesis > large ribosomal subunit (LSU) > LSU processome > pre-60S ribosomal subunit nuclear assembly > PES-BOP1-WDR12 (PeBoW) complex > component BOP1
Petunia axillaris, MapMan bin assignment (PLAZA 5.0)

Identifier: 17.1.2.2.1.10.2
Parent bin: Protein biosynthesis > ribosome biogenesis > large ribosomal subunit (LSU) > LSU processome > pre-60S ribosomal subunit nuclear assembly > PES-BOP1-WDR12 (PeBoW) complex

Genes assigned to this bin (1):
- Peaxi162Scf00011g00938
